Fatty acid beta-oxidation in Lampropedia puyangensis

Class: Lipid metabolism. Proteins placed by automatic annotation (unreviewed entries).

Member: 3-hydroxyacyl-CoA dehydrogenase (EC 1.1.1.35). Genes: E9531_16505 (A0A4S8EV50), E9531_02905 (A0A4S8FDZ4)
  a (3S)-3-hydroxyacyl-CoA + NAD(+) = a 3-oxoacyl-CoA + NADH + H(+) [RHEA:22432]
Other members. Genes: E9531_13940 (A0A4S8EWJ3)
